Malonyl-CoA biosynthesis in Marinobacter daqiaonensis

Class: Lipid metabolism. Proteins placed by automatic annotation (unreviewed entries).

Sub-pathway: malonyl-CoA from acetyl-CoA
Step 1 of 1: biotin carboxylase (EC 6.3.4.14). Genes: SAMN05216203_1725 (A0A1I6I1L0)
  N(6)-biotinyl-L-lysyl-[protein] + hydrogencarbonate + ATP = N(6)-carboxybiotinyl-L-lysyl-[protein] + ADP + phosphate + H(+) [RHEA:13501]
Step 1 of 1: acetyl-CoA carboxytransferase (EC 2.1.3.15). Genes: accA (SAMN05216203_0022, A0A1I6GFH5), accD (SAMN05216203_0529, A0A1I6GWB7)
  N(6)-carboxybiotinyl-L-lysyl-[protein] + acetyl-CoA = N(6)-biotinyl-L-lysyl-[protein] + malonyl-CoA [RHEA:54728]

Not placed at a step:
Other members. Genes: SAMN05216203_0683 (A0A1I6H0G1)
